Organism: Thiomicrospira cyclica ALM1. Proteins placed by automatic annotation (unreviewed entries).

Sub-pathway: N(2)-acetyl-L-ornithine from L-glutamate
Step 1 of 4: amino-acid N-acetyltransferase (EC 2.3.1.1). Genes: argA (Thicy_0213, F6D9V2)
  L-glutamate + acetyl-CoA = N-acetyl-L-glutamate + CoA + H(+) [RHEA:24292]
Step 1 of 4: amino-acid N-acetyltransferase (EC 2.3.1.1); glutamate N-acetyltransferase (EC 2.3.1.35). Genes: argJ (Thicy_0206, F6D9M5)
  L-glutamate + acetyl-CoA = N-acetyl-L-glutamate + CoA + H(+) [RHEA:24292]
  N(2)-acetyl-L-ornithine + L-glutamate = N-acetyl-L-glutamate + L-ornithine [RHEA:15349]
Step 2 of 4: acetylglutamate kinase (EC 2.7.2.8). Genes: argB (Thicy_0275, F6DA14)
  N-acetyl-L-glutamate + ATP = N-acetyl-L-glutamyl 5-phosphate + ADP [RHEA:14629]
Step 3 of 4: N-acetyl-gamma-glutamyl-phosphate reductase (EC 1.2.1.38). Genes: argC (Thicy_0175, F6D9J4)
  N-acetyl-L-glutamate 5-semialdehyde + phosphate + NADP(+) = N-acetyl-L-glutamyl 5-phosphate + NADPH + H(+) [RHEA:21588]
Step 4 of 4: acetylornithine transaminase (EC 2.6.1.11). Genes: argD (Thicy_1307, F6D9E4)
  N(2)-acetyl-L-ornithine + 2-oxoglutarate = N-acetyl-L-glutamate 5-semialdehyde + L-glutamate [RHEA:18049]

Sub-pathway: carbamoyl phosphate from bicarbonate
Step 1 of 1: carbamoyl-phosphate synthase (glutamine-hydrolyzing) (EC 6.3.5.5). Genes: carA (Thicy_1054, F6D8H0)
  hydrogencarbonate + L-glutamine + 2 ATP + H2O = carbamoyl phosphate + L-glutamate + 2 ADP + phosphate + 2 H(+) [RHEA:18633]
  L-glutamine + H2O = L-glutamate + NH4(+) [RHEA:15889]
Step 1 of 1: carbamoyl-phosphate synthase (glutamine-hydrolyzing) (EC 6.3.5.5); carbamoyl-phosphate synthase (ammonia) (EC 6.3.4.16). Genes: carB (Thicy_1053, F6D8G9)
  hydrogencarbonate + L-glutamine + 2 ATP + H2O = carbamoyl phosphate + L-glutamate + 2 ADP + phosphate + 2 H(+) [RHEA:18633]
  hydrogencarbonate + NH4(+) + 2 ATP = carbamoyl phosphate + 2 ADP + phosphate + 2 H(+) [RHEA:18029]

Sub-pathway: L-arginine from L-ornithine and carbamoyl phosphate
Step 2 of 3: argininosuccinate synthase (EC 6.3.4.5). Genes: argG (Thicy_0676, F6DC62)
  L-citrulline + L-aspartate + ATP = 2-(N(omega)-L-arginino)succinate + AMP + diphosphate + H(+) [RHEA:10932]
Step 3 of 3: argininosuccinate lyase (EC 4.3.2.1). Genes: argH (Thicy_1633, F6DBI8)
  2-(N(omega)-L-arginino)succinate = fumarate + L-arginine [RHEA:24020]

Pathway: L-arginine biosynthesis (amino-acid biosynthesis) in Thiomicrospira cyclica ALM1.
